Pathway: Exopolysaccharide biosynthesis - Klebsiella oxytoca KONIH1
KEGG pathway kok00543
Organism: Klebsiella oxytoca KONIH1 (Prokaryotes > Bacteria > Enterobacteria > Klebsiella)
The steps and any description are KEGG's general ones. This genome's genes are matched to them by orthology.
Class: Metabolism > Glycan biosynthesis and metabolism

Extracellular polysaccharides or exopolysaccharides (EPS) are diverse macromolecules synthesized by microorganisms and secreted into the surrounding environment. Major parts of biofilms for bacterial communities are formed by exopolysaccharides, such as colonic acid, alginate, Psl polysaccharide, poly-N-acetyl-glucosamine and vibrio polysaccharide. Other examples of EPSs include amylovoran and stewartan in plant-pathogenic bacteria, as well as industrially used xanthan.

Genes:
* KONIH1_05530: colanic acid biosynthesis acetyltransferase [K03819; EC 2.3.1.-]
* KONIH1_00995: UDP-phosphate N-acetylglucosaminyl 1-phosphate transferase [K02851; EC 2.7.8.33, 2.7.8.35]
* KONIH1_01050: UDP-N-acetyl-D-mannosaminuronic acid transferase [K02852; EC 2.4.1.180]
* KONIH1_01040: 4-alpha-L-fucosyltransferase [K12582; EC 2.4.1.325]
* KONIH1_12475: serine acetyltransferase [K00640; EC 2.3.1.30]
* cysE (KONIH1_28335): serine acetyltransferase [K00640; EC 2.3.1.30]
